MapMan bin: 7 > 15 > 1 > 1 > 3
Species: Solanum tuberosum
Database: MapMan bin assignment (Mercator4 v7, UniTato)
Identifier: 7.15.1.1.3
Parent bin: Coenzyme metabolism > chlorophyll metabolism > chlorophyll biosynthesis > magnesium-chelatase complex

Genes assigned to this bin (1):
- Soltu.DM.10G004660
